DNA replication in Pigmentiphaga aceris

Class: Genetic information processing. Proteins placed by automatic annotation (unreviewed entries).

Member: ribonucleoside-diphosphate reductase (EC 1.17.4.1). Genes: FXN63_03875 (A0A5C0AS73), FXN63_03880 (A0A5C0AVW3), nrdE (FXN63_23180, A0A5C0B2A0), nrdF (FXN63_23175, A0A5C0B3C3)
  a 2'-deoxyribonucleoside 5'-diphosphate + [thioredoxin]-disulfide + H2O = a ribonucleoside 5'-diphosphate + [thioredoxin]-dithiol [RHEA:23252]
